Glutathione biosynthesis in Leuconostoc citreum KM20

Class: Sulfur metabolism. Proteins placed by automatic annotation (unreviewed entries).

Sub-pathway: glutathione from L-cysteine and L-glutamate
Step 1 of 2: glutamate--cysteine ligase (EC 6.3.2.2). Genes: LCK_00029 (B1MW57)
  L-cysteine + L-glutamate + ATP = gamma-L-glutamyl-L-cysteine + ADP + phosphate + H(+) [RHEA:13285]
